Organism: Lysinibacillus sphaericus. Proteins placed by automatic annotation (unreviewed entries).

Member: UDP-N-acetylglucosamine diphosphorylase (EC 2.7.7.23); glucosamine-1-phosphate N-acetyltransferase (EC 2.3.1.157). Genes: glmU (LS41612_22825, A0A2S0K6B8)
  N-acetyl-alpha-D-glucosamine 1-phosphate + UTP + H(+) = UDP-N-acetyl-alpha-D-glucosamine + diphosphate [RHEA:13509]
  alpha-D-glucosamine 1-phosphate + acetyl-CoA = N-acetyl-alpha-D-glucosamine 1-phosphate + CoA + H(+) [RHEA:13725]
Member: glucosamine-1-phosphate N-acetyltransferase (EC 2.3.1.157); UDP-N-acetylglucosamine diphosphorylase (EC 2.7.7.23). Genes: glmU (LYSIN_04311, A0A2S5CTP9)
  alpha-D-glucosamine 1-phosphate + acetyl-CoA = N-acetyl-alpha-D-glucosamine 1-phosphate + CoA + H(+) [RHEA:13725]
  N-acetyl-alpha-D-glucosamine 1-phosphate + UTP + H(+) = UDP-N-acetyl-alpha-D-glucosamine + diphosphate [RHEA:13509]

Pathway: LPS lipid A biosynthesis (bacterial outer membrane biogenesis) in Lysinibacillus sphaericus.
